Organism: Petunia axillaris
Source: PlantRegMap
Method: promoter scan with the factor's binding motif, no further support

Genes with the motif in their promoter (244):
Peaxi162Scf00129g00316, Peaxi162Scf00016g02839, Peaxi162Scf00195g00104, Peaxi162Scf00010g00814, Peaxi162Scf00375g01018, Peaxi162Scf00089g00242, Peaxi162Scf00739g00425, Peaxi162Scf00037g00328, Peaxi162Scf00258g00412, Peaxi162Scf00805g00017, Peaxi162Scf00082g00016, Peaxi162Scf00050g02023, Peaxi162Scf00420g00735, Peaxi162Scf00296g00028, Peaxi162Scf01415g00031, Peaxi162Scf00957g00225, Peaxi162Scf01194g00137, Peaxi162Scf00025g00327, Peaxi162Scf00684g00585, Peaxi162Scf00423g00726, Peaxi162Scf00015g00635, Peaxi162Scf00738g00003, Peaxi162Scf00029g02411, Peaxi162Scf00032g00035, Peaxi162Scf00909g00211,
Peaxi162Scf01176g00022, Peaxi162Scf00036g01918, Peaxi162Scf00011g01530, Peaxi162Scf00003g04538, Peaxi162Scf00013g03019, Peaxi162Scf00157g00107, Peaxi162Scf00879g00021, Peaxi162Scf00053g00276, Peaxi162Scf00951g00336, Peaxi162Scf00092g01516, Peaxi162Scf00011g00639, Peaxi162Scf65753g00005, Peaxi162Scf01481g00033, Peaxi162Scf00725g00520, Peaxi162Scf00373g00710, Peaxi162Scf00056g00123, Peaxi162Scf00285g00076, Peaxi162Scf00363g00323, Peaxi162Scf00274g00457, Peaxi162Scf00097g00133, Peaxi162Scf00010g00308, Peaxi162Scf00373g00813, Peaxi162Scf00565g00077, Peaxi162Scf00252g00056, Peaxi162Scf00746g00039,
Peaxi162Scf01087g00004, Peaxi162Scf00265g00006, Peaxi162Scf00016g02737, Peaxi162Scf00197g00045, Peaxi162Scf00035t00261, Peaxi162Scf00822g00007, Peaxi162Scf00167g00074, Peaxi162Scf00020g00718, Peaxi162Scf00668g00431, Peaxi162Scf00526g00521, Peaxi162Scf00332g00758, Peaxi162Scf00526g00821, Peaxi162Scf00999t00031, Peaxi162Scf00406g00019, Peaxi162Scf00135g01011, Peaxi162Scf00251g01121, Peaxi162Scf00270g00419, Peaxi162Scf00877g00126, Peaxi162Scf00146g00006, Peaxi162Scf00188g01019, Peaxi162Scf00012g00008, Peaxi162Scf00538g00115, Peaxi162Scf00046g00418, Peaxi162Scf00000g00584, Peaxi162Scf00154g00517,
Peaxi162Scf00366g00535, Peaxi162Scf00098t00081, Peaxi162Scf00815g00359, Peaxi162Scf00028g00189, Peaxi162Scf00294g00916, Peaxi162Scf00073g02328, Peaxi162Scf00222g00016, Peaxi162Scf00987g00110, Peaxi162Scf01029g00016, Peaxi162Scf00403g00835, Peaxi162Scf00089g01436, Peaxi162Scf00702g00035, Peaxi162Scf00032g00326, Peaxi162Scf00658g00065, Peaxi162Scf00420g00946, Peaxi162Scf00818g00118, Peaxi162Scf00043g00032, Peaxi162Scf00013g00941, Peaxi162Scf00332g00780, Peaxi162Scf00129g01334, Peaxi162Scf00719g00053, Peaxi162Scf00952g00019, Peaxi162Scf00016g02334, Peaxi162Scf00152g01538, Peaxi162Scf00194g00625,
Peaxi162Scf00084g00717, Peaxi162Scf00373t00061, Peaxi162Scf00449g00418, Peaxi162Scf00252g00918, Peaxi162Scf00035g00292, Peaxi162Scf00516g00644, Peaxi162Scf01578g00018, Peaxi162Scf00148g00157, Peaxi162Scf00057g00419, Peaxi162Scf00016g00036, Peaxi162Scf00065g00016, Peaxi162Scf00543g00420, Peaxi162Scf00423g00315, Peaxi162Scf01324g00249, Peaxi162Scf00402g00926, Peaxi162Scf00014g02915, Peaxi162Scf00686g00043, Peaxi162Scf00671g00052, Peaxi162Scf00845g00119, Peaxi162Scf00053g00275, Peaxi162Scf00073g00173, Peaxi162Scf00501g00324, Peaxi162Scf00122g00087, Peaxi162Scf00046g00719, Peaxi162Scf01196g00023,
Peaxi162Scf00406g00317, Peaxi162Scf01257g00028, Peaxi162Scf00108g00811, Peaxi162Scf00416g00117, Peaxi162Scf01142g00002, Peaxi162Scf00064g00064, Peaxi162Scf00197g00027, Peaxi162Scf00261g00048, Peaxi162Scf00334g00325, Peaxi162Scf00012g00102, Peaxi162Scf00078g01228, Peaxi162Scf01087g00001, Peaxi162Scf00377g00012, Peaxi162Scf00059g00111, Peaxi162Scf00585g00317, Peaxi162Scf01176g00139, Peaxi162Scf00303g00141, Peaxi162Scf00520g00051, Peaxi162Scf00819g00033, Peaxi162Scf00009g00232, Peaxi162Scf00068g00074, Peaxi162Scf00650g00350, Peaxi162Scf00939g00118, Peaxi162Scf00329g00024, Peaxi162Scf00427t00021,
Peaxi162Scf00047g01420, Peaxi162Scf00207g00640, Peaxi162Scf00006g00067, Peaxi162Scf00117g00711, Peaxi162Scf00069g02213, Peaxi162Scf01286g00127, Peaxi162Scf00360g00032, Peaxi162Scf65753g00006, Peaxi162Scf00130g01319, Peaxi162Scf00002g00492, Peaxi162Scf00132g01411, Peaxi162Scf00305g00517, Peaxi162Scf01337g00004, Peaxi162Scf00054g02318, Peaxi162Scf01204g00126, Peaxi162Scf00708g00211, Peaxi162Scf00610g00312, Peaxi162Scf00397g00424, Peaxi162Scf00461g00116, Peaxi162Scf00013g00739, Peaxi162Scf00021g01518, Peaxi162Scf00821g00039, Peaxi162Scf00046g00623, Peaxi162Scf00351g00517, Peaxi162Scf00614g00037,
Peaxi162Scf00110g00082, Peaxi162Scf00621t00011, Peaxi162Scf00007g00237, Peaxi162Scf00119g00529, Peaxi162Scf00661g00416, Peaxi162Scf00064g00825, Peaxi162Scf00009g02720, Peaxi162Scf00003g00322, Peaxi162Scf00002g00004, Peaxi162Scf02113g00016, Peaxi162Scf00299g00716, Peaxi162Scf00038g01732, Peaxi162Scf00032g01116, Peaxi162Scf00057t00031, Peaxi162Scf00126g00121, Peaxi162Scf00955g00115, Peaxi162Scf00043g00284, Peaxi162Scf00256g00063, Peaxi162Scf00213g01731, Peaxi162Scf00007g00625, Peaxi162Scf00274g00617, Peaxi162Scf00062g02014, Peaxi162Scf00029g02525, Peaxi162Scf00386g00063, Peaxi162Scf00585g00097,
Peaxi162Scf00076g00025, Peaxi162Scf01192g00028, Peaxi162Scf00203g00044, Peaxi162Scf00947g00116, Peaxi162Scf01312g00058, Peaxi162Scf00058g02711, Peaxi162Scf00374g00733, Peaxi162Scf00673g00027, Peaxi162Scf00031g01613, Peaxi162Scf00684g00584, Peaxi162Scf00011g00030, Peaxi162Scf00653g00015, Peaxi162Scf01089g00039, Peaxi162Scf00253t00041, Peaxi162Scf00550g00115, Peaxi162Scf00041g02416, Peaxi162Scf01184g00001, Peaxi162Scf00917g00031, Peaxi162Scf00018t00023, Peaxi162Scf00012g01522, Peaxi162Scf00020g00185, Peaxi162Scf00390g00067, Peaxi162Scf00203g01320, Peaxi162Scf01194g00010, Peaxi162Scf01116g00014,
Peaxi162Scf00017g00268, Peaxi162Scf00050g00207, Peaxi162Scf00249t00071, Peaxi162Scf00047g00721, Peaxi162Scf00026g00283, Peaxi162Scf00795g00056, Peaxi162Scf00793g00032, Peaxi162Scf00047g01929, Peaxi162Scf03258g00018, Peaxi162Scf00271g00732, Peaxi162Scf01445g00127, Peaxi162Scf00895g00039, Peaxi162Scf00588g00126, Peaxi162Scf00677g00335, Peaxi162Scf00345g00034, Peaxi162Scf00053g01411, Peaxi162Scf00110g00618, Peaxi162Scf00084g00168, Peaxi162Scf00047g01633

Regulon: Peaxi162Scf00265g00015 targets
